# Cationic antimicrobial peptide (CAMP) resistance - Thalassomonas actiniarum
KEGG pathway tact01503
Organism: Thalassomonas actiniarum (Prokaryotes > Bacteria > other Gammaproteobacteria > Thalassomonas)
Genes are placed on KEGG's reference pathway by orthology. The organism may not use every step.
Class: Human Diseases > Drug resistance: antimicrobial

Cationic antimicrobial peptides (CAMPs) play an important role in host defense against microbial infection and are key components of the innate immune response. These are found among all classes of life ranging from prokaryotes to humans. In addition to the natural peptides, thousands of synthetic variants have been produced. CAMPs weaken the integrity of the bacterial inner and outer membranes and subsequently kill bacterial cells. On the other hand, bacteria have developed a number of mechanisms against CAMPs. These resistance mechanisms include decreased affinity to CAMPs by substitution of anionic cell surface constituents with cationic molecules; biosynthesis and crosslinking of cell envelope components; external trapping mechanisms that bind or neutralize the CAMPs by direct secretion of proteins, or the release of CAMPs binding molecules from the host cell surface; membrane efflux pumps; and production of peptidases.

Interactions and regulation (reference wiring, genes placed by orthology)
  C18G peptide activates SG35_021270 [phoQ].
  SG35_021270 [phoQ] activates SG35_021275 [phoP].
  Polymyxin B (INN)/Colistin (INN) activates SG35_025145 [parS].
  SG35_025145 [parS] activates SG35_025140 [parR].
  SG35_020260 [sapA] binds SG35_020265 [sapB].
  SG35_002135 [cpxA] activates SG35_013820 [cpxR]/SG35_002140 [cpxR].
  SG35_013820 [cpxR]/SG35_002140 [cpxR] induces expression of SG35_029065 [amiABC]/SG35_002225 [amiABC], SG35_014115 [degP], SG35_020470 [dsbA]/SG35_001815 [dsbA] and SG35_023145 [PPIA].
  SG35_020275 [sapD] binds SG35_020265 [sapB].
  SG35_020280 [sapF] binds SG35_020270 [sapC].
  SG35_023275 [acrA] group (SG35_023275 [acrA], SG35_029320 [acrA], SG35_029960 [acrA], SG35_006725 [acrA], SG35_008470 [acrA]) binds SG35_028135 [acrB] group (SG35_028135 [acrB], SG35_029965 [acrB], SG35_006730 [acrB], SG35_008475 [acrB]).
  The complex of SG35_023275 [acrA] group + SG35_028135 [acrB] group binds tolC/SG35_007155 [tolC].
  lpxA activates KDO2-lipid A.

Genes
  SG35_021270: GHKL domain-containing protein [K07637; EC 2.7.13.3]
  SG35_021275: response regulator transcription factor [K07660]
  SG35_025145: two-component sensor histidine kinase [K18072; EC 2.7.13.3]
  SG35_025140: response regulator transcription factor [K18073]
  SG35_020260: ABC transporter substrate-binding protein [K19226]
  SG35_020265: ABC transporter permease [K19227]
  SG35_020270: ABC transporter permease subunit [K19228]
  SG35_020275: ATP-binding cassette domain-containing protein [K19229]
  SG35_020280: ATP-binding cassette domain-containing protein [K19230]
  SG35_002135: HAMP domain-containing protein [K07640; EC 2.7.13.3]
  SG35_013820: response regulator transcription factor [K07662]
  SG35_002140: response regulator [K07662]
  SG35_029065: N-acetylmuramoyl-L-alanine amidase [K01448; EC 3.5.1.28]
  SG35_002225: N-acetylmuramoyl-L-alanine amidase [K01448; EC 3.5.1.28]
  SG35_014115: DegQ family serine endoprotease [K04771; EC 3.4.21.107]
  SG35_020470: thiol:disulfide interchange protein DsbA/DsbL [K03673; EC 1.8.4.15]
  SG35_001815: thiol:disulfide interchange protein DsbA/DsbL [K03673; EC 1.8.4.15]
  SG35_023145: peptidylprolyl isomerase [K03767; EC 5.2.1.8]
  SG35_023275: efflux RND transporter periplasmic adaptor subunit [K03585]
  SG35_029320: efflux RND transporter periplasmic adaptor subunit [K03585]
  SG35_029960: efflux RND transporter periplasmic adaptor subunit [K03585]
  SG35_006725: efflux RND transporter periplasmic adaptor subunit [K03585]
  SG35_008470: efflux RND transporter periplasmic adaptor subunit [K03585]
  SG35_028135: efflux RND transporter permease subunit [K18138]
  SG35_029965: efflux RND transporter permease subunit [K18138]
  SG35_006730: efflux RND transporter permease subunit [K18138]
  SG35_008475: efflux RND transporter permease subunit [K18138]
  tolC (SG35_006210): outer membrane channel protein TolC [K12340]
  SG35_007155: TolC family protein [K12340]
  lpxA (SG35_020555): acyl-ACP--UDP-N-acetylglucosamine O-acyltransferase [K00677; EC 2.3.1.129]
